UMP biosynthesis via de novo pathway in Furnarius figulus

Class: Pyrimidine metabolism. Proteins placed by automatic annotation (unreviewed entries).

Sub-pathway: orotate from (S)-dihydroorotate (quinone route)
Step 1 of 1: dihydroorotate dehydrogenase (quinone) (EC 1.3.5.2). Genes: Dhodh (FURFIG_R06207, A0A7K5ARP3)
  (S)-dihydroorotate + a quinone = orotate + a quinol [RHEA:30187]

Sub-pathway: UMP from orotate
Step 2 of 2: orotidine-5'-phosphate decarboxylase (EC 4.1.1.23); orotate phosphoribosyltransferase (EC 2.4.2.10). Genes: Umps (FURFIG_R00427, A0A7K5ALB2)
  orotidine 5'-phosphate + H(+) = UMP + CO2 [RHEA:11596]
  orotidine 5'-phosphate + diphosphate = orotate + 5-phospho-alpha-D-ribose 1-diphosphate [RHEA:10380]
